One subsystem of 371142.5 (emmamglass/ProbioticsAndWomensHealth), a genome-scale metabolic model of Sphingobacterium daejeonense: 14 reactions and 14 genes.
The model file names no subsystems; reactions are grouped by the subsystem or pathway that their identifiers have in BiGG, VMH, KEGG or MetaCyc, so a group may be only a fragment of its pathway.
The model names genes by KEGG entries, such as sdj:NCTC13534_03466. These are probably homologs, not this organism's own genes.

1. sedoheptulose 7-phosphate isomerase, EC 5.3.1.28
   Sedoheptulose7-phosphate <-> D-Glycero-D-manno-heptose7-phosphate  (cytosol)
   Genes: sdj:NCTC13534_03466

2. D-glycero-alpha-D-manno-heptose 7-phosphate aldose-ketose-isomerase, EC 5.3.1.28
   Sedoheptulose7-phosphate <-> (5R)-5-[(1R)-1-hydroxy-2-(phosphonatooxy)ethyl]-alpha-D-lyxopyranose  (cytosol)
   Genes: sdj:NCTC13534_03466

3. Udp-2,3-Diacylglucosamine Pyrophosphatase, EC 3.6.1.54
   H2O + UDP-2,3-bis(3-hydroxytetradecanoyl)glucosamine -> 2 H+ + UMP + Lipid X  (cytosol)
   Genes: sdj:NCTC13534_00445

4. Udp-2,3-Bis(3-Hydroxytetradecanoyl)Glucosamine:2,3-Bis-(3-Hydroxytetradecanoyl)-Alpha-D-Glucosaminyl-1-Phosphate 2,3-Bis(3-Hydroxytetradecanoyl)-Glucosaminyltransferase, EC 2.4.1.182
   UDP-2,3-bis(3-hydroxytetradecanoyl)glucosamine + Lipid X <-> Lipid A disaccharide + UDP  (cytosol)
   Genes: sdj:NCTC13534_02971

5. Lipid-A 4'-Kinase, EC 2.7.1.130
   Lipid A disaccharide + ATP <-> Lipid IV(A) + ADP + H+  (cytosol)
   Genes: sdj:NCTC13534_00003 or paeu:BN889_03330

6. Cmp-3-Deoxy-D-Manno-Oct-2-Ulosonate:Lipid Iva 3-Deoxy-D-Manno-Oct-2-Ulosonate Transferase, EC 2.4.99.12
   CMP-KDO + Lipid IV(A) <-> KDO-lipid IV(A) + CMP + H+  (cytosol)
   Genes: sdj:NCTC13534_05146

7. Cmp-3-Deoxy-D-Manno-Oct-2-Ulosonate:(Kdo)-Lipid Iva 3-Deoxy-D-Manno-Oct-2-Ulosonate Transferase, EC 2.4.99.13
   KDO-lipid IV(A) + CMP-KDO <-> kdo2-lipid iva + CMP + H+  (cytosol)
   Genes: sdj:NCTC13534_05146

8. LAUROYLACYLTRAN-RXN, EC 2.3.1.-, 2.3.1.241
   kdo2-lipid iva + Dodecanoyl-ACP <-> Lauroyl-KDO2-lipid IV(A) + ACP  (cytosol)
   Genes: sdj:NCTC13534_02035

9. (3R)-3-Hydroxymyristoyl-[Acyl-Carrier Protein]:Udp-3-O-[(3R)-3-Hydroxymyristoyl]-Alpha-D-Glucosamine N-Acetyltransferase, EC 2.3.1.191
   UDP-2,3-bis(3-hydroxytetradecanoyl)glucosamine + ACP <-> UDP-3-O-(beta-hydroxymyristoyl)-D-glucosamine + HMA  (cytosol)
   Genes: smiz:4412673_03536

10. LpxC deacetylase, EC 3.5.1.108
   H2O + UDP-3-O-(beta-hydroxymyristoyl)-N-acetylglucosamine <-> Acetate + UDP-3-O-(beta-hydroxymyristoyl)-D-glucosamine  (cytosol)
   Genes: sdj:NCTC13534_04996

11. (R)-3-Hydroxytetradecanoly-[Acyl-Carrier-Protein]:Udp-N-Acetyl-Glucosamine 3-O-(3-Hydroxytetradecanoyl)Transferase, EC 2.3.1.129
   UDP-N-acetylglucosamine + H+ + HMA <-> UDP-3-O-(beta-hydroxymyristoyl)-N-acetylglucosamine + ACP  (cytosol)
   Genes: smiz:4412673_03534

12. 2-Dehydro-3-deoxy-D-octonate-8-phosphate, EC 2.5.1.55, 4.1.2.16
   H2O + Phosphoenolpyruvate + D-Arabinose5-phosphate -> Phosphate + 3-Deoxy-D-manno-octulosonate8-phosphate  (cytosol)
   Genes: sdj:NCTC13534_03129

13. 3-Deoxy-Manno-Octulosonate-8-Phosphatase, EC 3.1.3.45
   3-Deoxy-D-manno-octulosonate8-phosphate + H2O -> KDO + Phosphate  (cytosol)
   Genes: sdj:NCTC13534_00720

14. CTP:3-deoxy-D-manno-octulosonate cytidylyltransferase, EC 2.7.7.38
   CTP + KDO -> CMP-KDO + PPi + H+  (cytosol)
   Genes: lyj:FKV23_08795 or sdj:NCTC13534_02905

Genes: sdj:NCTC13534_02035, sdj:NCTC13534_00003, paeu:BN889_03330, sdj:NCTC13534_00720, lyj:FKV23_08795, sdj:NCTC13534_02905, sdj:NCTC13534_03466, sdj:NCTC13534_05146, sdj:NCTC13534_02971, smiz:4412673_03536, smiz:4412673_03534, sdj:NCTC13534_00445, sdj:NCTC13534_03129, sdj:NCTC13534_04996

Subsystem: Lipopolysaccharide biosynthesis